Unassigned in Acutalibacter muris KB18
Subsystem of AGORA2 Acutalibacter muris KB18, a genome-scale metabolic model of Acutalibacter muris KB18, version 2.01. It holds 4 reactions and 4 genes.

- H+ + Oxaloacetate → CO2 + Pyruvate in the cytosol. Oxaloacetate Decarboxylase (EC 1.1.1.38, 1.1.1.40, 4.1.1.-, 4.1.1.3), encoded by ADH66_RS02195 or ADH66_RS02200.
- ATP + D-glycerate → 3-Phospho-D-glycerate + ADP + H+ in the cytosol. ATP:(R)-Glycerate 3-Phosphotransferase Ec:2.7.1.31, encoded by ADH66_RS08085.
- Isocitrate + NADP+ ⇌ oxalatosuccinate(3-) + H+ + NADPH in the cytosol. Isocitrate:NADP+ Oxidoreductase (Decarboxylating) Ec:1.1.1.42, encoded by ADH66_RS04955.
- oxalatosuccinate(3-) + H+ → 2-Oxoglutarate + CO2 in the cytosol. Oxalosuccinate:NADP+ Oxidoreductase (Decarboxylating) Ec:1.1.1.42, encoded by ADH66_RS04955.

Genes: ADH66_RS02195, ADH66_RS02200, ADH66_RS04955, ADH66_RS08085